Pathway: Virion - Ebolavirus, Lyssavirus and Morbillivirus - Delphinus delphis (saddleback dolphin)
KEGG pathway ddp03265
Organism: Delphinus delphis (saddleback dolphin) (Eukaryotes > Animals > Mammals > Artiodactyla)
Genes are placed on KEGG's reference pathway by orthology. The organism may not use every step.
Class: Genetic Information Processing > Information processing in viruses

Genes
  NGFR (132414340): tumor necrosis factor receptor superfamily member 16 [K02583]
  CHRNA1 (132428118): nicotinic acetylcholine receptor alpha-1 [K04803]
  NCAM2 (132424353): neural cell adhesion molecule [K06491]
  NCAM1 (132429526): neural cell adhesion molecule [K06491]
  SLAMF1 (132423272): signaling lymphocytic activation molecule family member 1 [K06536]
  132421766: C-type lectin domain family 4 member L/M [K06563]
  NECTIN4 (132438521): poliovirus receptor-related 4 [K06593]
  132414798: asialoglycoprotein receptor 1 [K10063]
  FCGR2B (132438821): low affinity immunoglobulin gamma Fc receptor II-b [K12560]
